5-phospho-alpha-D-ribose 1-diphosphate biosynthesis in Roseinatronobacter monicus

Class: Metabolic intermediate biosynthesis. Proteins placed by automatic annotation (unreviewed entries).

Sub-pathway: 5-phospho-alpha-D-ribose 1-diphosphate from D-ribose 5-phosphate (route I)
Step 1 of 1: ribose-phosphate diphosphokinase (EC 2.7.6.1). Genes: prs (BD293_3527, A0A543KIH8)
  D-ribose 5-phosphate + ATP = 5-phospho-alpha-D-ribose 1-diphosphate + AMP + H(+) [RHEA:15609]

Not placed at a step:
Member: phosphopentomutase (EC 5.4.2.7). Genes: deoB (BD293_0839, A0A543KAY7)
  2-deoxy-alpha-D-ribose 1-phosphate = 2-deoxy-D-ribose 5-phosphate [RHEA:27658]
  alpha-D-ribose 1-phosphate = D-ribose 5-phosphate [RHEA:18793]
